Prkci
Organism: Mus musculus (translated from human by orthology)
Evidence: text mining, prediction, high-throughput screens or automatic expansion of pathway diagrams; not curated as such by hand
Identifier: Q62074
Protein name: Protein kinase C iota type

Text-mined or predicted regulation:
- Transcription factors without a cited paper, each regulates transcription of Prkci: Cebpa, Ctcf, E2f4, Egr1, Esr1, Ets1, Fos, Foxa1, Foxp1, Gata2, Gata3, Hnf4a, Prdm14, Runx1, Spi1, Stat1, Tfap2c [PAZAR, DoRothEA confidence D]; Ep300, Six5 [ENCODE-proximal]; Srebf1, Tead2 [ReMap, DoRothEA confidence D]
- Phosphorylation at Thr411 by Pdpk1 [Sparser; PMID 27554858]